Putrescine biosynthesis via L-ornithine pathway in Rhododendron simsii

Class: Amine and polyamine biosynthesis. Proteins placed by automatic annotation (unreviewed entries).

Sub-pathway: putrescine from L-ornithine
Step 1 of 1: ornithine decarboxylase (EC 4.1.1.17). Genes: RHSIM_Rhsim06G0011400 (A0A834GWA9), RHSIM_Rhsim06G0011500 (A0A834LLW9)
  L-ornithine + H(+) = putrescine + CO2 [RHEA:22964]
